Thiamine diphosphate biosynthesis in Aeoliella mucimassa

Class: Cofactor biosynthesis. Proteins placed by automatic annotation (unreviewed entries).

Sub-pathway: thiamine phosphate from 4-amino-2-methyl-5-diphosphomethylpyrimidine and 4-methyl-5-(2-phosphoethyl)-thiazole
Step 1 of 1: thiamine phosphate synthase (EC 2.5.1.3). Genes: thiE (Pan181_08980, A0A518AJ06)
  4-methyl-5-(2-phosphooxyethyl)-thiazole + 4-amino-2-methyl-5-(diphosphooxymethyl)pyrimidine + H(+) = thiamine phosphate + diphosphate [RHEA:22328]
  2-(2-carboxy-4-methylthiazol-5-yl)ethyl phosphate + 4-amino-2-methyl-5-(diphosphooxymethyl)pyrimidine + 2 H(+) = thiamine phosphate + CO2 + diphosphate [RHEA:47848]
  2-[(2R,5Z)-2-carboxy-4-methylthiazol-5(2H)-ylidene]ethyl phosphate + 4-amino-2-methyl-5-(diphosphooxymethyl)pyrimidine + 2 H(+) = thiamine phosphate + CO2 + diphosphate [RHEA:47844]

Sub-pathway: thiamine diphosphate from thiamine phosphate
Step 1 of 1: thiamine-phosphate kinase (EC 2.7.4.16). Genes: thiL (Pan181_13350, A0A518AK93)
  thiamine phosphate + ATP = thiamine diphosphate + ADP [RHEA:15913]

Not placed at a step:
Member: phosphomethylpyrimidine synthase (EC 4.1.99.17). Genes: thiC (Pan181_25630, A0A518ANQ2)
  5-amino-1-(5-phospho-beta-D-ribosyl)imidazole + S-adenosyl-L-methionine = 4-amino-2-methyl-5-(phosphooxymethyl)pyrimidine + CO + 5'-deoxyadenosine + formate + L-methionine + 3 H(+) [RHEA:24840]
Member: thiazole synthase (EC 2.8.1.10). Genes: thiG (Pan181_11450, A0A518AJR1)
  [ThiS sulfur-carrier protein]-C-terminal-Gly-aminoethanethioate + 2-iminoacetate + 1-deoxy-D-xylulose 5-phosphate = [ThiS sulfur-carrier protein]-C-terminal Gly-Gly + 2-[(2R,5Z)-2-carboxy-4-methylthiazol-5(2H)-ylidene]ethyl phosphate + 2 H2O + H(+) [RHEA:26297]
